# Pantothenate and CoA biosynthesis - Acropora muricata (staghorn coral)
KEGG pathway amua00770
Organism: Acropora muricata (staghorn coral) (Eukaryotes > Animals > other Eumetazoa > Cnidarians)
Derived from the reference map by orthology, which does not show that the pathway is active here.
Only part of this genome's gene assignments is listed here.
Class: Metabolism > Metabolism of cofactors and vitamins

Reactions:
(R)-4'-Phosphopantothenoyl-L-cysteine => Pantetheine 4'-phosphate. (R)-4'-Phosphopantothenoyl-L-cysteine <=> Pantetheine 4'-phosphate + CO2 (R03269, EC 4.1.1.36). Catalysed by phosphopantothenoylcysteine decarboxylase: 136931014.
Pantetheine 4'-phosphate <=> Dephospho-CoA. Dephospho-CoA + H2O <=> Pantetheine 4'-phosphate + AMP (R03036, EC 3.6.1.9). Catalysed by ectonucleotide pyrophosphatase/phosphodiesterase family member 1/3: 136898654.
Pantetheine => Pantothenate. Pantetheine + H2O <=> Pantothenate + Cysteamine (R02973, EC 3.5.1.92). Catalysed by pantetheine hydrolase: 136915530.
